Organism: Ruegeria arenilitoris. Proteins placed by automatic annotation (unreviewed entries).

Member: glutathione gamma-glutamate hydrolase (EC 3.4.19.13); gamma-glutamyltransferase (EC 2.3.2.2). Genes: ggt (RUA8715_01400, A0A238K101)
  glutathione + H2O = L-cysteinylglycine + L-glutamate [RHEA:28807]
  an N-terminal (5-L-glutamyl)-[peptide] + an alpha-amino acid = 5-L-glutamyl amino acid + an N-terminal L-alpha-aminoacyl-[peptide] [RHEA:23904]
  an S-substituted glutathione + H2O = an S-substituted L-cysteinylglycine + L-glutamate [RHEA:59468]

Pathway: glutathione metabolism (sulfur metabolism) in Ruegeria arenilitoris.
